# Nitrogen metabolism - Lactococcus cremoris subsp. cremoris KW2
KEGG pathway llw00910
Organism: Lactococcus cremoris subsp. cremoris KW2 (Prokaryotes > Bacteria > Bacilli > Lactococcus)
Projected from a reference pathway through KEGG orthologs, so not all of it need apply to this organism.
Class: Metabolism > Energy metabolism

Reactions
Carbamoyl phosphate => Carbamate. ATP + Carbamate <=> ADP + Carbamoyl phosphate (R01395, EC 2.7.2.2). Catalysed by carbamate kinase: arcC1 (kw2_1666), arcC2 (kw2_2085), arcC3 (kw2_2086).
Ammonia => L-Glutamine. ATP + L-Glutamate + Ammonia <=> ADP + Orthophosphate + L-Glutamine (R00253, EC 6.3.1.2). Catalysed by glutamine synthetase: glnA (kw2_2266).
L-Glutamate <=> Ammonia. L-Glutamate + NADP+ + H2O <=> 2-Oxoglutarate + Ammonia + NADPH + H+ (R00248, EC 1.4.1.13). Catalysed by glutamate synthase (NADPH) large chain: kw2_1246; glutamate synthase (NADPH) small chain: kw2_1245.
L-Glutamine => L-Glutamate. 2 L-Glutamate + NADP+ <=> L-Glutamine + 2-Oxoglutarate + NADPH + H+ (R00114, EC 1.4.1.13). Catalysed by glutamate synthase (NADPH) large chain: kw2_1246; glutamate synthase (NADPH) small chain: kw2_1245.
